MapMan bin: Protein modification > methylation > arginine N-methyltransferase activities
Species: Glycine max
Database: MapMan bin assignment (MapMan store resource 533)
Identifier: 18.10.2
Parent bin: Protein modification > methylation
Child terms with annotated genes: Protein modification > methylation > arginine N-methyltransferase activities > type-I arginine N-methyltransferase (PRMT10) (2); Protein modification > methylation > arginine N-methyltransferase activities > type-II arginine N-methyltransferase (PRMT7) (1)

Protein modification > methylation > arginine N-methyltransferase activities > type-I arginine N-methyltransferase (PRMT10) (2):
- LOC100790625 (probable protein arginine N-methyltransferase 4.2-like)
- LOC100795134 (protein arginine N-methyltransferase PRMT10)

Protein modification > methylation > arginine N-methyltransferase activities > type-II arginine N-methyltransferase (PRMT7) (1):
LOC100785846
